CTP biosynthesis via salvage pathway in Ganoderma sinense ZZ0214-1

Class: Pyrimidine metabolism. Proteins placed by automatic annotation (unreviewed entries).

Sub-pathway: CTP from cytidine
Step 1 of 3: uridine/cytidine kinase (EC 2.7.1.48). Genes: GSI_02404 (A0A2G8SPI1)
  uridine + ATP = UMP + ADP + H(+) [RHEA:16825]
  cytidine + ATP = CMP + ADP + H(+) [RHEA:24674]
